L-proline degradation into L-glutamate in Empedobacter falsenii

Class: Amino-acid degradation. Proteins placed by automatic annotation (unreviewed entries).

Sub-pathway: L-glutamate from L-proline
Step 2 of 2: L-glutamate gamma-semialdehyde dehydrogenase (EC 1.2.1.88). Genes: pruA (FH779_01500, A0A7H9DQ57)
  L-glutamate 5-semialdehyde + NAD(+) + H2O = L-glutamate + NADH + 2 H(+) [RHEA:30235]
